A KEGG organism pathway
Organism: Rubellicoccus peritrichatus (Prokaryotes > Bacteria > Verrucomicrobiota > Rubellicoccus)
Derived from the reference map by orthology, which does not show that the pathway is active here.

Reaction sequence 1 (genes listed for only part of it):
Step 1: L-Glutamate => 4-Aminobutanoate. L-Glutamate <=> 4-Aminobutanoate + CO2 (R00261, EC 4.1.1.15). Catalysed by glutamate decarboxylase: RZN69_10155.
Step 2: 4-Aminobutanoate <=> Succinate semialdehyde. Reaction R01648 or R10178. No gene is listed for this step.
Step 3: Succinate semialdehyde => Succinate. Succinate semialdehyde + NAD+ + H2O <=> Succinate + NADH + H+ (R00713, EC 1.2.1.16). Catalysed by succinate-semialdehyde dehydrogenase / glutarate-semialdehyde dehydrogenase: RZN69_15250. Alternatively: Succinate semialdehyde + NADP+ + H2O <=> Succinate + NADPH + H+ (R00714, EC 1.2.1.16, 1.2.1.79). Catalysed by succinate-semialdehyde dehydrogenase / glutarate-semialdehyde dehydrogenase: RZN69_15250.

Further reactions:
- L-Glutamate <=> Ammonia + 2-Oxoglutarate. L-Glutamate + NADP+ + H2O <=> 2-Oxoglutarate + Ammonia + NADPH + H+ (R00248, EC 1.4.1.13, 1.4.1.4). Catalysed by glutamate dehydrogenase (NADP+): gdhA (RZN69_18280); glutamate synthase (NADPH) small chain: RZN69_03835.
- L-Glutamine + 2-Oxoglutarate => L-Glutamate. 2 L-Glutamate + NADP+ <=> L-Glutamine + 2-Oxoglutarate + NADPH + H+ (R00114, EC 1.4.1.13). Catalysed by glutamate synthase (NADPH) small chain: RZN69_03835.
- L-Glutamate => L-Glutamine. ATP + L-Glutamate + Ammonia <=> ADP + Orthophosphate + L-Glutamine (R00253, EC 6.3.1.2). Catalysed by glutamine synthetase: glnA (RZN69_00715), RZN69_21510, RZN69_21775.
- L-Glutamine => Ammonia + L-Glutamate. L-Glutamine + H2O <=> L-Glutamate + Ammonia (R00256, EC 3.5.1.2, 6.3.5.5). Catalysed by carbamoyl-phosphate synthase large subunit: carB (RZN69_20875); carbamoyl-phosphate synthase small subunit: carA (RZN69_15220); phosphoribosylformylglycinamidine synthase subunit PurQ / glutaminase: purQ (RZN69_04345).
- L-Glutamine => Carbamoyl phosphate. 2 ATP + L-Glutamine + HCO3- + H2O <=> 2 ADP + Orthophosphate + L-Glutamate + Carbamoyl phosphate (R00575, EC 6.3.5.5). Catalysed by carbamoyl-phosphate synthase large subunit: carB; carbamoyl-phosphate synthase small subunit: carA.
- 2-Oxoglutaramate => 2-Oxoglutarate. 2-Oxoglutaramate + H2O <=> 2-Oxoglutarate + Ammonia (R00269, EC 3.5.1.3). Catalysed by omega-amidase: RZN69_00625.
- L-Glutamine => D-Glucosamine 6-phosphate. L-Glutamine + D-Fructose 6-phosphate <=> L-Glutamate + D-Glucosamine 6-phosphate (R00768, EC 2.6.1.16). Catalysed by glutamine---fructose-6-phosphate transaminase (isomerizing): glmS (RZN69_02645).
- L-Glutamine => 5-Phosphoribosylamine. 5-Phosphoribosylamine + Diphosphate + L-Glutamate <=> L-Glutamine + 5-Phospho-alpha-D-ribose 1-diphosphate + H2O (R01072, EC 2.4.2.14). Catalysed by amidophosphoribosyltransferase: RZN69_18855.
- Pyruvate => L-Alanine. L-Alanine + NAD+ + H2O <=> Pyruvate + Ammonia + NADH + H+ (R00396, EC 1.4.1.1). Catalysed by alanine dehydrogenase: ald (RZN69_03270).
- 2-Oxosuccinamate => Oxaloacetate. 2-Oxosuccinamate + H2O <=> Oxaloacetate + Ammonia (R00348, EC 3.5.1.3). Catalysed by omega-amidase: RZN69_00625.
- L-Aspartate <=> Oxaloacetate. L-Aspartate + 2-Oxoglutarate <=> Oxaloacetate + L-Glutamate (R00355, EC 2.6.1.1). Catalysed by aspartate aminotransferase: RZN69_09750.
- L-Aspartate => Oxaloacetate. L-Aspartate + H2O + Oxygen <=> Oxaloacetate + Ammonia + Hydrogen peroxide (R00357, EC 1.4.3.16). Catalysed by L-aspartate oxidase: nadB (RZN69_05425).
- L-Aspartate <=> L-Asparagine. ATP + L-Aspartate + L-Glutamine + H2O <=> AMP + Diphosphate + L-Asparagine + L-Glutamate (R00578, EC 6.3.5.4). Catalysed by asparagine synthase (glutamine-hydrolysing): asnB (RZN69_07400).
- L-Aspartate => N6-(1,2-Dicarboxyethyl)-AMP. GTP + IMP + L-Aspartate <=> GDP + Orthophosphate + N6-(1,2-Dicarboxyethyl)-AMP (R01135, EC 6.3.4.4). Catalysed by adenylosuccinate synthase: RZN69_03915.
- N6-(1,2-Dicarboxyethyl)-AMP => Fumarate. N6-(1,2-Dicarboxyethyl)-AMP <=> Fumarate + AMP (R01083, EC 4.3.2.2). Catalysed by adenylosuccinate lyase: purB (RZN69_16275).
- L-Aspartate => N-Carbamoyl-L-aspartate. Carbamoyl phosphate + L-Aspartate <=> Orthophosphate + N-Carbamoyl-L-aspartate (R01397, EC 2.1.3.2). Catalysed by aspartate carbamoyltransferase catalytic subunit: RZN69_10240.
- L-Aspartate => N-(L-Arginino)succinate. ATP + L-Citrulline + L-Aspartate <=> AMP + Diphosphate + N-(L-Arginino)succinate (R01954, EC 6.3.4.5). Catalysed by argininosuccinate synthase: RZN69_03215.
- N-(L-Arginino)succinate => Fumarate. N-(L-Arginino)succinate <=> Fumarate + L-Arginine (R01086, EC 4.3.2.1). Catalysed by argininosuccinate lyase: argH (RZN69_13865).

Name of this pathway: Alanine, aspartate and glutamate metabolism - Rubellicoccus peritrichatus
KEGG pathway puo00250
Class: Metabolism > Amino acid metabolism
